# Glycerophospholipid metabolism - Candidatus Puniceispirillum marinum
KEGG pathway apb00564
Organism: Candidatus Puniceispirillum marinum (Prokaryotes > Bacteria > Alphaproteobacteria > Puniceispirillum)
Genes are placed on KEGG's reference pathway by orthology. The organism may not use every step.
Only part of this genome's gene assignments is listed here.
Class: Metabolism > Lipid metabolism

[Phosphatidylethanolamine (PE) biosynthesis, PA => PS => PE (module M00093, complete in this genome)]
(1) Phosphatidate => CDP-diacylglycerol. CTP + Phosphatidate <=> Diphosphate + CDP-diacylglycerol (R01799, EC 2.7.7.41). Catalysed by phosphatidate cytidylyltransferase: SAR116_0514.
(2) CDP-diacylglycerol => Phosphatidylserine. CDP-diacylglycerol + L-Serine <=> CMP + Phosphatidylserine (R01800, EC 2.7.8.8). Catalysed by CDP-diacylglycerol---serine O-phosphatidyltransferase: SAR116_1156.
(3) Phosphatidylserine => Phosphatidylethanolamine. Phosphatidylserine <=> Phosphatidylethanolamine + CO2 (R02055, EC 4.1.1.65). Catalysed by phosphatidylserine decarboxylase: SAR116_0093, SAR116_1157.

[Further reactions]
- sn-Glycero-3-phosphocholine => sn-Glycerol 3-phosphate + Choline. sn-Glycero-3-phosphocholine + H2O <=> Choline + sn-Glycerol 3-phosphate (R01030, EC 3.1.4.46). Catalysed by glycerophosphoryl diester phosphodiesterase: SAR116_2029.
- sn-Glycerol 3-phosphate <=> Glycerone phosphate. sn-Glycerol 3-phosphate + NAD+ <=> Glycerone phosphate + NADH + H+ (R00842, EC 1.1.1.94). Catalysed by glycerol-3-phosphate dehydrogenase (NAD(P)+): SAR116_1477.
- 1-Acyl-sn-glycerol 3-phosphate => Phosphatidate. Phosphatidate + CoA <=> 1-Acyl-sn-glycerol 3-phosphate + Acyl-CoA (R02241, EC 2.3.1.51). Catalysed by 1-acyl-sn-glycerol-3-phosphate acyltransferase: SAR116_2351.
- sn-Glycerol 3-phosphate <=> Glycerone phosphate. sn-Glycerol 3-phosphate + NADP+ <=> Glycerone phosphate + NADPH + H+ (R00844, EC 1.1.1.94). Catalysed by glycerol-3-phosphate dehydrogenase (NAD(P)+): SAR116_1477.
- sn-Glycerol 3-phosphate <=> Glycerone phosphate. sn-Glycerol 3-phosphate + FAD <=> Glycerone phosphate + FADH2 (R00848, EC 1.1.5.3). Catalysed by glycerol-3-phosphate dehydrogenase: SAR116_0892.
- sn-Glycerol 3-phosphate => 1-Acyl-sn-glycerol 3-phosphate. Acyl phosphate + sn-Glycerol 3-phosphate <=> 1-Acyl-sn-glycerol 3-phosphate + Orthophosphate (R12241, EC 2.3.1.275). Catalysed by acyl phosphate:glycerol-3-phosphate acyltransferase: SAR116_0615.
- sn-Glycero-3-phosphoethanolamine => Ethanolamine + sn-Glycerol 3-phosphate. sn-Glycero-3-phosphoethanolamine + H2O <=> Ethanolamine + sn-Glycerol 3-phosphate (R01470, EC 3.1.4.46). Catalysed by glycerophosphoryl diester phosphodiesterase: SAR116_2029.
- Phosphatidylglycerophosphate => Phosphatidylglycerol. Phosphatidylglycerophosphate + H2O <=> Phosphatidylglycerol + Orthophosphate (R02029, EC 3.1.3.27). Catalysed by phosphatidylglycerophosphatase A: SAR116_0212.
- CDP-diacylglycerol + Phosphatidylglycerol => Cardiolipin. Phosphatidylglycerol + CDP-diacylglycerol <=> Cardiolipin + CMP (R02030, EC 2.7.8.41). Catalysed by cardiolipin synthase (CMP-forming): SAR116_2208.

[Other genes on the map]
- SAR116_0022: hydrolase, alpha/beta fold family [K01048; EC 3.1.1.5]

[Modules complete in this genome]
- Phosphatidylethanolamine (PE) biosynthesis, PA => PS => PE (M00093)
